A KEGG organism pathway
Organism: Mitsuaria sp. 7 (Prokaryotes > Bacteria > Betaproteobacteria > Roseateles)
Genes are placed on KEGG's reference pathway by orthology. The organism may not use every step.

## Genes
ABE85_03395: DNA mismatch repair protein MutS [K03555]
ABE85_10870: hypothetical protein [K03572]
ABE85_03825: ATP-dependent DNA helicase [K03657; EC 5.6.2.4]
ABE85_26580: DNA helicase [K03657; EC 5.6.2.4]
sbcB (ABE85_11285): exonuclease I [K01141; EC 3.1.11.1]
ABE85_01245: exodeoxyribonuclease VII [K03601; EC 3.1.11.6]
ABE85_02010: hypothetical protein [K03601; EC 3.1.11.6]
ABE85_02005: hypothetical protein [K03602; EC 3.1.11.6]
ABE85_26520: exodeoxyribonuclease VII [K03602; EC 3.1.11.6]
ABE85_26465: single-stranded DNA exonuclease [K07462; EC 3.1.-.-]
ABE85_23945: single-stranded DNA-binding protein [K03111]
dnaE (ABE85_12000): DNA polymerase III subunit alpha [K02337; EC 2.7.7.7]
ABE85_23250: DNA polymerase III subunit beta [K02338; EC 2.7.7.7]
ABE85_12925: hypothetical protein [K02343; EC 2.7.7.7]
ABE85_24725: DNA polymerase III subunit delta [K02340; EC 2.7.7.7]
ABE85_04240: hypothetical protein [K02341; EC 2.7.7.7]
ABE85_02705: DNA polymerase III subunit epsilon [K02342; EC 2.7.7.7]
ABE85_22845: DNA polymerase III subunit epsilon [K02342; EC 2.7.7.7]
ABE85_11025: hypothetical protein [K02339; EC 2.7.7.7]
ligA (ABE85_05815): NAD-dependent DNA ligase LigA [K01972; EC 6.5.1.2]
ABE85_02210: DNA methylase [K06223; EC 2.1.1.72]

The pathway described above: Mismatch repair - Mitsuaria sp. 7
KEGG pathway miu03430
Class: Genetic Information Processing > Replication and repair
